NADH dehydrogenase in Halolamina sp. CBA1230

Genome GCF_002025255.2 (Euryarchaeota); 11 of 15 orthologous groups present.

- NuoB, NADH:ubiquinone oxidoreductase 20 kD subunit (chain B) or related Fe-S oxidoreductase (COG0377; EC 7.1.1.2): B4589_RS00795 (WP_079232467.1, 233 aa)
  a ubiquinone + NADH + 5 H(+)(in) = a ubiquinol + NAD(+) + 4 H(+)(out)
- NuoD, NADH:ubiquinone oxidoreductase 49 kD subunit (chain D) (COG0649; EC 7.1.1.2): B4589_RS00790 (WP_079232466.1, 552 aa)
  a ubiquinone + NADH + 5 H(+)(in) = a ubiquinol + NAD(+) + 4 H(+)(out)
- NuoK, NADH:ubiquinone oxidoreductase subunit 11 or 4L (chain K) (COG0713; EC 7.1.1.2): B4589_RS00765 (WP_079232461.1, 100 aa)
  a ubiquinone + NADH + 5 H(+)(in) = a ubiquinol + NAD(+) + 4 H(+)(out)
- NuoA, NADH:ubiquinone oxidoreductase subunit 3 (chain A) (COG0838; EC 7.1.1.2): B4589_RS00800 (WP_079232468.1, 137 aa)
  a ubiquinone + NADH + 5 H(+)(in) = a ubiquinol + NAD(+) + 4 H(+)(out)
- NuoJ, NADH:ubiquinone oxidoreductase subunit 6 (chain J) (COG0839; EC 7.1.1.2): B4589_RS00775 (WP_079232463.1, 87 aa)
  a ubiquinone + NADH + 5 H(+)(in) = a ubiquinol + NAD(+) + 4 H(+)(out)
- NuoC, NADH:ubiquinone oxidoreductase 27 kD subunit (chain C) (COG0852; EC 7.1.1.2): B4589_RS00790 (WP_079232466.1, 552 aa)
  a ubiquinone + NADH + 5 H(+)(in) = a ubiquinol + NAD(+) + 4 H(+)(out)
- NuoH, NADH:ubiquinone oxidoreductase subunit 1 (chain H) (COG1005; EC 7.1.1.2): B4589_RS00785 (WP_079232465.1, 354 aa)
  a ubiquinone + NADH + 5 H(+)(in) = a ubiquinol + NAD(+) + 4 H(+)(out)
- NuoN, NADH:ubiquinone oxidoreductase subunit 2 (chain N) (COG1007; EC 7.1.1.2): B4589_RS00750 (WP_079232458.1, 493 aa)
  a ubiquinone + NADH + 5 H(+)(in) = a ubiquinol + NAD(+) + 4 H(+)(out)
- NuoM, NADH:ubiquinone oxidoreductase subunit 4 (chain M) (COG1008; EC 7.1.1.2): B4589_RS00755 (WP_079232459.1, 509 aa)
  a ubiquinone + NADH + 5 H(+)(in) = a ubiquinol + NAD(+) + 4 H(+)(out)
- NuoL, Membrane H+-translocase/NADH:ubiquinone oxidoreductase subunit 5 (chain L)/Multisubunit Na+/H+ antiporter, MnhA subunit (COG1009; EC 7.1.1.2): B4589_RS00760 (WP_079232460.1, 694 aa)
  a ubiquinone + NADH + 5 H(+)(in) = a ubiquinol + NAD(+) + 4 H(+)(out)
- NuoI, Formate hydrogenlyase subunit 6/NADH:ubiquinone oxidoreductase 23 kD subunit (chain I) (COG1143; EC 7.1.1.2): B4589_RS00780 (WP_079232464.1, 153 aa)
  a ubiquinone + NADH + 5 H(+)(in) = a ubiquinol + NAD(+) + 4 H(+)(out)
Not found in this genome: NuoG (COG1034), NuoF (COG1894), NuoE (COG1905), NDUFA12 (COG3761)
